Oxidative Phosphorylation in Parageobacillus caldoxylosilyticus NBRC 107762
Subsystem of EMBL GEMs Parageobacillus caldoxylosilyticus NBRC 107762, a genome-scale metabolic model of Parageobacillus caldoxylosilyticus NBRC 107762. It holds 11 reactions and 13 genes.
The model file names no subsystems; reactions are grouped by the subsystem or pathway that their identifiers have in BiGG, VMH, KEGG or MetaCyc, so a group may be only a fragment of its pathway.

1. Glycerol-3-phosphate dehydrogenase (ubiquinone-8) (G3PD5)
   Glycerol 3-phosphate + Ubiquinone-8 => Dihydroxyacetone phosphate + Ubiquinol-8  (cytosol)
   Genes: WP_042411533.1

2. Glycerol-3-phosphate dehydrogenase (menaquinone-8) (G3PD6)
   Glycerol 3-phosphate + Menaquinone 8 => Dihydroxyacetone phosphate + Menaquinol 8  (cytosol)
   Genes: WP_042411533.1

3. L-Lactate dehydrogenase (ubiquinone) (L_LACD2), EC 1.1.2.3
   L-Lactate + Ubiquinone-8 => Pyruvate + Ubiquinol-8  (cytosol)
   Genes: BV455_RS06650 and WP_017436112.1 and WP_042411583.1

4. L-Lactate dehydrogenase (menaquinone) (L_LACD3), EC 1.1.2.3
   L-Lactate + Menaquinone 8 => Menaquinol 8 + Pyruvate  (cytosol)
   Genes: BV455_RS06650 and WP_017436112.1 and WP_042411583.1

5. NADH dehydrogenase (menaquinone-8 & 0 protons) (NADH10)
   H+ + Menaquinone 8 + NADH => Menaquinol 8 + NAD+  (cytosol)
   Genes: wrbA

6. NADPH Quinone Reductase (Ubiquinone-8) (NADPHQR2)
   H+ + NADPH + Ubiquinone-8 => NADP+ + Ubiquinol-8  (cytosol)
   Genes: BV455_RS04090

7. NADPH Quinone Reductase (Menaquinone-8) (NADPHQR3)
   H+ + Menaquinone 8 + NADPH => Menaquinol 8 + NADP+  (cytosol)
   Genes: wrbA

8. NAD transhydrogenase (NADTRHD), EC 1.6.1.3
   NAD+ + NADPH => NADH + NADP+  (cytosol)
   Genes: WP_042407707.1

9. Thioredoxin reductase (NADPH) (TRDR), EC 1.8.1.9
   H+ + NADPH + Oxidized thioredoxin => NADP+ + Reduced thioredoxin  (cytosol)
   Genes: WP_017434744.1 or WP_017435702.1 or BV455_RS00690 or BV455_RS15640 or BV455_RS11680 or WP_042411097.1

10. Glycerol-3-phosphate dehydrogenase (demethylmenaquinone-8) (G3PD7), EC 1.1.99.5
   2-Demethylmenaquinone 8 + Glycerol 3-phosphate => 2-Demethylmenaquinol 8 + Dihydroxyacetone phosphate  (cytosol)
   Genes: WP_042411533.1

11. Trimethylamine N-oxide reductase (demethylmenaquinol 8) (TMAOR2e)
   2-Demethylmenaquinol 8 [cytosol] + H+ [extracellular space] + Trimethylamine N-oxide [extracellular space] => 2-Demethylmenaquinone 8 [cytosol] + H2O [extracellular space] + Trimethylamine [extracellular space]